# NELL2
Organism: Canis lupus familiaris

Receptors in cell-cell communication lists:
- ROBO3: listed by ConnectomeDB2025; inferred from the human pair; PMID 26586761